# Caprolactam degradation - Mycolicibacterium celeriflavum
KEGG pathway mcee00930
Organism: Mycolicibacterium celeriflavum (Prokaryotes > Bacteria > Actinomycetota > Mycolicibacterium)
Derived from the reference map by orthology, which does not show that the pathway is active here.
Only part of this genome's gene assignments is listed here.
Class: Metabolism > Xenobiotics biodegradation and metabolism

## Reactions
Cyclohexanone => epsilon-Caprolactone. Cyclohexanone + Oxygen + NADPH + H+ <=> epsilon-Caprolactone + NADP+ + H2O (R02231, EC 1.14.13.22). Catalysed by cyclohexanone monooxygenase: MCEL_41430.
Adipyl-CoA => 5-Carboxy-2-pentenoyl-CoA. Adipyl-CoA + FAD <=> 5-Carboxy-2-pentenoyl-CoA + FADH2 (R06943, EC 1.3.99.-). Catalysed by acyl-CoA dehydrogenase: MCEL_17930.
5-Carboxy-2-pentenoyl-CoA => (3S)-3-Hydroxyadipyl-CoA. 5-Carboxy-2-pentenoyl-CoA + H2O <=> (3S)-3-Hydroxyadipyl-CoA (R06942, EC 4.2.1.17). Catalysed by enoyl-CoA hydratase: MCEL_01280, MCEL_11030, echA17 (MCEL_17000), MCEL_43600; 3-hydroxyacyl-CoA dehydrogenase / enoyl-CoA hydratase / 3-hydroxybutyryl-CoA epimerase: MCEL_40180.
(3S)-3-Hydroxyadipyl-CoA => 3-Oxoadipyl-CoA. (3S)-3-Hydroxyadipyl-CoA + NAD+ <=> 3-Oxoadipyl-CoA + NADH + H+ (R06941, EC 1.1.1.35). Catalysed by 3-hydroxyacyl-CoA dehydrogenase / enoyl-CoA hydratase / 3-hydroxybutyryl-CoA epimerase: MCEL_40180.
Cyclohexane => Cyclohexanol. Cyclohexane + Oxygen + NADH + H+ <=> Cyclohexanol + NAD+ + H2O (R06945, EC 1.14.15.3). Catalysed by alkane 1-monooxygenase: MCEL_20230.
